L-arginine biosynthesis in Eubacterium barkeri

Class: Amino-acid biosynthesis. Proteins placed by automatic annotation (unreviewed entries).

Sub-pathway: N(2)-acetyl-L-ornithine from L-glutamate
Step 1 of 4: amino-acid N-acetyltransferase (EC 2.3.1.1); glutamate N-acetyltransferase (EC 2.3.1.35). Genes: argJ (SAMN04488579_102295, A0A1H3C0W4)
  L-glutamate + acetyl-CoA = N-acetyl-L-glutamate + CoA + H(+) [RHEA:24292]
  N(2)-acetyl-L-ornithine + L-glutamate = N-acetyl-L-glutamate + L-ornithine [RHEA:15349]
Step 2 of 4: acetylglutamate kinase (EC 2.7.2.8). Genes: argB (SAMN04488579_102294, A0A1H3C110)
  N-acetyl-L-glutamate + ATP = N-acetyl-L-glutamyl 5-phosphate + ADP [RHEA:14629]
Step 3 of 4: N-acetyl-gamma-glutamyl-phosphate reductase (EC 1.2.1.38). Genes: argC (SAMN04488579_102296, A0A1H3C175)
  N-acetyl-L-glutamate 5-semialdehyde + phosphate + NADP(+) = N-acetyl-L-glutamyl 5-phosphate + NADPH + H(+) [RHEA:21588]
Step 4 of 4: acetylornithine transaminase (EC 2.6.1.11). Genes: argD (SAMN04488579_102293, A0A1H3C122)
  N(2)-acetyl-L-ornithine + 2-oxoglutarate = N-acetyl-L-glutamate 5-semialdehyde + L-glutamate [RHEA:18049]

Sub-pathway: carbamoyl phosphate from bicarbonate
Step 1 of 1: carbamoyl-phosphate synthase (glutamine-hydrolyzing) (EC 6.3.5.5). Genes: carA (SAMN04488579_1177, A0A1H3HAL8)
  hydrogencarbonate + L-glutamine + 2 ATP + H2O = carbamoyl phosphate + L-glutamate + 2 ADP + phosphate + 2 H(+) [RHEA:18633]
  L-glutamine + H2O = L-glutamate + NH4(+) [RHEA:15889]
Step 1 of 1: carbamoyl-phosphate synthase (glutamine-hydrolyzing) (EC 6.3.5.5); carbamoyl-phosphate synthase (ammonia) (EC 6.3.4.16). Genes: carB (SAMN04488579_1176, A0A1H3H9X6)
  hydrogencarbonate + L-glutamine + 2 ATP + H2O = carbamoyl phosphate + L-glutamate + 2 ADP + phosphate + 2 H(+) [RHEA:18633]
  hydrogencarbonate + NH4(+) + 2 ATP = carbamoyl phosphate + 2 ADP + phosphate + 2 H(+) [RHEA:18029]

Sub-pathway: L-arginine from L-ornithine and carbamoyl phosphate
Step 2 of 3: argininosuccinate synthase (EC 6.3.4.5). Genes: argG (SAMN04488579_102297, A0A1H3C2S9)
  L-citrulline + L-aspartate + ATP = 2-(N(omega)-L-arginino)succinate + AMP + diphosphate + H(+) [RHEA:10932]
Step 3 of 3: argininosuccinate lyase (EC 4.3.2.1). Genes: argH (SAMN04488579_102298, A0A1H3C1L8)
  2-(N(omega)-L-arginino)succinate = fumarate + L-arginine [RHEA:24020]

Not placed at a step:
Other members. Genes: argR (SAMN04488579_10258, A0A1H3BEZ7)
